MapMan bin: External stimuli response > light > red/far red light > PHY-A translocation regulator (FHY1/FHL)
Species: Brachypodium distachyon
Database: MapMan bin assignment (PLAZA 5.0)
Identifier: 26.1.1.2
Parent bin: External stimuli response > light > red/far red light

Genes assigned to this bin (1):
- LOC100833116 (uncharacterized LOC100833116)
